Organism: Streptomyces marincola. Proteins placed by automatic annotation (unreviewed entries).

Sub-pathway: 2-amino-4-hydroxy-6-hydroxymethyl-7,8-dihydropteridine diphosphate from 7,8-dihydroneopterin triphosphate
Step 3 of 4: dihydroneopterin aldolase (EC 4.1.2.25). Genes: CAG99_11600 (A0A1W7CXI6)
  7,8-dihydroneopterin = 6-hydroxymethyl-7,8-dihydropterin + glycolaldehyde [RHEA:10540]
Step 4 of 4: 2-amino-4-hydroxy-6-hydroxymethyldihydropteridine diphosphokinase (EC 2.7.6.3). Genes: CAG99_11605 (A0A1W7CX87)
  6-hydroxymethyl-7,8-dihydropterin + ATP = (7,8-dihydropterin-6-yl)methyl diphosphate + AMP + H(+) [RHEA:11412]

Sub-pathway: 7,8-dihydrofolate from 2-amino-4-hydroxy-6-hydroxymethyl-7,8-dihydropteridine diphosphate and 4-aminobenzoate
Step 1 of 2: dihydropteroate synthase (EC 2.5.1.15). Genes: CAG99_11595 (A0A1W7CXG1)
  (7,8-dihydropterin-6-yl)methyl diphosphate + 4-aminobenzoate = 7,8-dihydropteroate + diphosphate [RHEA:19949]

Not placed at a step:
Other members. Genes: CAG99_07705 (A0A1W7CVN2)

Pathway: tetrahydrofolate biosynthesis (cofactor biosynthesis) in Streptomyces marincola.
